EMBL GEMs Tepidimonas taiwanensis VT154 175, a genome-scale metabolic model of Tepidimonas taiwanensis VT154 175: subsystems with one or two reactions
The model file names no subsystems; reactions are grouped by the subsystem or pathway that their identifiers have in BiGG, VMH, KEGG or MetaCyc, so a group may be only a fragment of its pathway.

Benzoate degradation
- CoA + 3-Oxoadipyl-CoA => Acetyl-CoA + Succinyl-CoA in the cytosol. 3-oxoadipyl-CoA thiolase (EC 2.3.1.174), encoded by WP_043700122.1 or WP_043703477.1.

Aminosugars metabolism
- N-Acetyl-D-glucosamine 6-phosphate <=> N-Acetyl-D-glucosamine 1-phosphate in the cytosol. Phosphoacetylglucosamine mutase (EC 5.4.2.3), no gene assigned.

Propanoate metabolism
- ATP + CoA + Propionate (n-C3:0) => AMP + Propanoyl-CoA + Diphosphate in the cytosol. Acetyl-CoA synthase (propionate) (EC 6.2.1.17), encoded by WP_052231590.1.
- CoA + NAD+ + (S)-Methylmalonate semialdehyde => CO2 + NADH + Propanoyl-CoA in the cytosol. (S)-Methylmalonate semialdehyde:NAD+ oxidoreductase (CoA-propanoylating) (EC 1.2.1.27), encoded by WP_043702363.1.

Thiamine metabolism
- 5-amino-1-(5-phospho-D-ribosyl)imidazole + 2 H+ => 4-Amino-5-hydroxymethyl-2-methylpyrimidine + Glycolaldehyde + Phosphate in the cytosol. 4 amino 5 hydroxymethyl 2 methylpyrimidine synthetase, no gene assigned.
- H2O + Thiamin => 4-Amino-5-hydroxymethyl-2-methylpyrimidine + 4-Methyl-5-(2-hydroxyethyl)-thiazole + H+ in the cytosol. Thiaminase (EC 3.5.99.2), no gene assigned.

Purine metabolism (De novo)
- 5-amino-1-(5-phospho-D-ribosyl)imidazole + ATP + CO2 + H2O => 5-amino-1-(5-phospho-D-ribosyl)imidazole-4-carboxylate + ADP + 2 H+ + Phosphate in the cytosol. Phosphoribosylaminoimidazole carboxylase  ATP dependent, encoded by WP_043699286.1 and WP_043699289.1.

IMP Biosynthesis
- 5-amino-1-(5-phospho-D-ribosyl)imidazole + CO2 <=> 5-amino-1-(5-phospho-D-ribosyl)imidazole-4-carboxylate + H+ in the cytosol. Phosphoribosylaminoimidazole carboxylase (EC 4.1.1.21), encoded by WP_043699286.1 and WP_043699289.1.

TCA cycle
- NAD+ + Dihydrolipoamide => H+ + NADH + Lipoamide in the cytosol. Pyruvate dehydrogenase (dihydrolipoamide dehydrogenase) reversible (EC 1.8.1.4), encoded by WP_043702530.1.
- 2-Oxoglutarate + H+ + Lipoamide <=> CO2 + S Succinyldihydrolipoamide in the cytosol. Oxoglutarate dehydrogenase (lipoamide) (EC 1.2.4.2), encoded by WP_043702533.1.

Glycerolipid metabolism
- D-Glyceraldehyde + H+ + NADPH => Glycerol + NADP+ in the cytosol. Alcohol dehydrogenase  glycerol  NADP (EC 1.1.1.72), encoded by WP_043701256.1.

beta-Alanine metabolism
- Beta-Alanine + Pyruvate <=> L-Alanine + Malonate semialdehyde in the cytosol. B alanine pyruvate aminotransferase (EC 2.6.1.18), no gene assigned.

Urea cycle/amino group metabolism
- L-Arginine + H2O => Ornithine + Urea in the cytosol. Arginase (EC 3.5.3.1), encoded by WP_043702307.1.

Respiratory chain
- 2 H+ [cytosol] + 2 Ferricytochrome c-553 [cytosol] + Menaquinol 6 [cytosol] => 4 H+ [extracellular space] + Menaquinone 6 [cytosol] + 2 Ferrocytochrome c-553 [cytosol]. BC10 new, no gene assigned.
- D-Lactate + Menaquinone 6 => Pyruvate + Menaquinol 6 in the cytosol. LDH D1, no gene assigned.

Alternate Carbon and Nitrogen source, Amines and Polyamines Metabolism
- Betaine aldehyde + H2O + NADP+ => Glycine betaine + 2 H+ + NADPH in the cytosol. Betaine-aldehyde dehydrogenase (EC 1.2.1.8), no gene assigned.

Aromatic Compound degradation
- CoA + 4 H+ + O-Succinylbenzoyl-CoA <=> Succinyl-CoA + Benzoyl-CoA in the cytosol. Benzoylsuccinyl-CoA thiolase, no gene assigned.
- 4 H+ + Succinyl-CoA + Benzoate <=> Succinate + Benzoyl-CoA in the cytosol. Succinyl:benzoate CoA transferase, no gene assigned.

Butanoate metabolism
- NAD+ + R R 2 3 Butanediol <=> H+ + NADH + R Acetoin in the cytosol. R R  butanediol dehydrogenase (EC 1.1.1.4), encoded by WP_043702212.1.
- CO2 + H2O <=> H+ + Bicarbonate in the cytosol. HCO3 equilibration reaction (EC 4.2.1.1), encoded by WP_043700442.1 (can also be spontaneous).

ROS Detoxification
- 2 H+ + Hydrogen peroxide + 2 Ferrocytochrome c-553 => 2 H2O + 2 Ferricytochrome c-553 in the cytosol. CCP (EC 1.11.1.5), encoded by WP_043700180.1.

Cellulose Metabolism
- Phosphate + Cellobiose <=> D-Glucose 1-phosphate + D-Glucose in the cytosol. Cellobiose phosphorylase (EC 2.4.1.20), no gene assigned.

Other Amino Acid Metabolism
- Choline + NAD+ => Betaine aldehyde + H+ + NADH in the cytosol. Choline dehydrogenase (EC 1.1.1.1), encoded by WP_043702457.1.

Other function
- Choline + FAD => Betaine aldehyde + FADH2 in the cytosol. Choline dehydrogenase  FAD dependent (EC 1.1.99.1), encoded by WP_043703552.1.

Nucleotide Metabolism
- ATP + Ammonium + UTP => ADP + CTP + 2 H+ + Phosphate in the cytosol. CTP synthase  NH3 (EC 6.3.4.2), encoded by WP_043699051.1.
- H+ + H2O + 5-Methylcytosine <=> Ammonium + Thymine in the cytosol. 5-Methylcytosine aminohydrolase (EC 3.5.4.1), encoded by WP_082007721.1.

cyanophycin metabolism
- 2 H2O + Cyanophycin (multi-Larginyl-poli [L--aspartic acid]) polimer (n+2) => L-Arginine + L-Aspartate + Cyanophycin (multi-Larginyl-poli [L--aspartic acid]) polimer (n) in the cytosol. Cyanophycinase, encoded by WP_082007751.1.
- L-Arginine + L-Aspartate + 2 ATP + Cyanophycin (multi-Larginyl-poli [L--aspartic acid]) polimer (n) => 2 ADP + 2 H+ + 2 Phosphate + Cyanophycin (multi-Larginyl-poli [L--aspartic acid]) polimer (n+2) in the cytosol. Cyanophycin sinthetase, encoded by WP_043703334.1.

Membrane bioenergetics
- 4 H+ [cytosol] + 0.5 O2 [cytosol] + Menaquinol 7 [cytosol] => H2O [cytosol] + 4 H+ [extracellular space] + Menaquinone 7 [cytosol]. Menauinol oxidase  72 protons, no gene assigned.
- H+ + NADH + Menaquinone 7 => NAD+ + Menaquinol 7 in the cytosol. NADH dehydrogenase  Menaquinone 7  no proton, encoded by WP_082007489.1.

Pyrimidine metabolism
- CTP + H+ + H2O => Ammonium + UTP in the cytosol. DCTP deaminase (EC 3.5.4.13), encoded by WP_043699408.1.

Folate biosynthesis
- Dihydroneopterin => Glycolaldehyde + 2 Amino 4 hydroxy 6 hydroxymethyl 7 8 dihydropteridine in the cytosol. Dihydroneopterin aldolase, no gene assigned.
- 4-Aminobenzoate + 2 Amino 4 hydroxy 6 hydroxymethyl 7 8 dihydropteridine => Dihydropteroate + H2O in the cytosol. Dihydropteroate synthase, encoded by WP_052231759.1.

Phenylacetyl-CoA pathway
- CoA + 2 H2O + 1,2-Dihydroxy-1,2-dihydrophenylacetyl-CoA => (3S)-3-Hydroxyadipyl-CoA + Acetyl-CoA + H+ + H2 in the cytosol. 1,2-Dihydroxy-1,2-dihydrophenylacetyl-CoA Hydratase/Isomerase/Ketothiolase complex, encoded by (WP_043700119.1 and WP_043700122.1 and WP_043702766.1) or (WP_043700122.1 and WP_043702766.1 and WP_052231797.1).

Riboflavin metabolism
- GTP + 3 H2O => Formate + 2 H+ + Diphosphate + 2 5 Diamino 6 hydroxy 4 5 phosphoribosylamino pyrimidine in the cytosol. GTP cyclohydrolase II, encoded by WP_043698513.1.
- H+ + H2O + 2 5 Diamino 6 hydroxy 4 5 phosphoribosylamino pyrimidine => 5-Amino-6-(5'-phosphoribosylamino)uracil + Ammonium in the cytosol. Diaminohydroxyphosphoribosylaminopyrimidine deaminase, no gene assigned.

Fatty Acid Degradation
- ATP + CoA + Tetradecanoate (n-C14:0) => AMP + Diphosphate + Tetradecanoyl-CoA (n-C14:0CoA) in the cytosol. Fatty acid  CoA ligase  tetradecanoate, encoded by WP_082007762.1.

Fatty acid synthesis
- 3 H+ + Malonyl-[acyl-carrier protein] + 2 NADPH + Octadecanoyl-ACP (n-C18:0ACP) => Acyl carrier protein + CO2 + H2O + 2 NADP+ + Eicosanoyl-ACP (n-C20:0) in the cytosol. Fatty acid biosynthesis (n-C20:0), no gene assigned.

Fructose and mannose metabolism
- D-Fructose 1-phosphate <=> Dihydroxyacetone phosphate + D-Glyceraldehyde in the cytosol. D Fructose 1 phosphate D glyceraldehyde 3 phosphate lyase (EC 4.1.2.13), encoded by WP_043699275.1.
- GTP + H+ + D-Mannose 1-phosphate => GDP-D-mannose + Diphosphate in the cytosol. Mannose 1 phosphate guanylyltransferase (EC 2.7.7.13), encoded by WP_082007655.1.

Methane metabolism
- Formate + NAD+ => CO2 + NADH in the cytosol. Formate dehydrogenase (EC 1.2.1.2), encoded by WP_052231340.1 and WP_052231840.1.

Central Metabolism
- FAD + Glycerol 3-phosphate => Dihydroxyacetone phosphate + FADH2 in the cytosol. Glycerol-3-phosphate dehydrogenase (FAD) (EC 1.1.99.5), encoded by WP_052231422.1 or WP_052231556.1.
- Acetoacetate + Succinyl-CoA => Acetoacetyl-CoA + Succinate in the cytosol. 3-oxoacid CoA-transferase (Succinyl-CoA: acetoacetate) (EC 2.8.3.5), encoded by WP_043702035.1 or (WP_043702032.1 and WP_043702035.1).

Galactose metabolism
- H2O + Tryptophanyl-beta-D-glucuronide => D-Glucuronate + H+ + L-Tryptophan in the cytosol. Beta-glucuronidase (tryptophanyl), no gene assigned.
- L-Tryptophan + UDP-D-glucuronate <=> UDP + Tryptophanyl-beta-D-glucuronide in the cytosol. Glucuronosyltransferase (tryptophanyl), no gene assigned.

Glyoxylate and dicarboxylate metabolism
- Glycolate + O2 => Glyoxylate + Hydrogen peroxide in the cytosol. Glycolate oxidase (EC 1.1.3.15), encoded by WP_043699743.1 or (WP_043698995.1 and WP_043700757.1 and WP_082007403.1).
- Glyoxylate + H2O + NAD+ => 2 H+ + NADH + Oxalate in the cytosol. Glyoxylate oxidase, no gene assigned.

Glyoxylate Metabolism
- Glyoxylate + H+ + NADH => Glycolate + NAD+ in the cytosol. Glycolate dehydrogenase (NAD) (EC 1.1.1.79), encoded by WP_043699471.1 or WP_043700480.1.
- Glyoxylate + H+ + NADPH => Glycolate + NADP+ in the cytosol. Glycolate dehydrogenase (NADP) (EC 1.1.1.79), encoded by WP_043699471.1 or WP_043700480.1.

Calvin cycle/Pentose phosphate pathway
- (R)-S-Lactoylglutathione <=> Reduced glutathione + Methylglyoxal in the cytosol. Glyoxalase I; Ni-dependent (EC 4.4.1.5), encoded by WP_043702847.1.
- ATP + D-Ribulose 5-phosphate => ADP + H+ + D-Ribulose 1,5-bisphosphate in the cytosol. Phosphoribulokinase (EC 2.7.1.19), no gene assigned.

Glutathione metabolism
- 2 Reduced glutathione + Hydrogen peroxide => Oxidized glutathione + 2 H2O in the cytosol. Glutathione peridoxase (EC 1.11.1.9), encoded by WP_082007647.1.

Terpenoid backbone biosynthesis
- Hydroxymethylglutaryl CoA => Acetoacetate + Acetyl-CoA in the cytosol. Hydroxymethylglutaryl-CoA lyase (EC 4.1.3.4), encoded by WP_043700482.1.

Channel-type facilitator
- Potassium [cytosol] + H+ [extracellular space] => H+ [cytosol] + Potassium [extracellular space]. Potassium transport out via proton antiport, encoded by WP_043699473.1 or WP_043699479.1 or WP_043699485.1 or WP_043699489.1 or WP_052231439.1 or WP_052231441.1.

Starch and sucrose metabolism
- H2O + Maltose => 2 D-Glucose in the cytosol. Alpha glucosidase (EC 3.2.1.20), no gene assigned.

Polyprenyl Metabolism
- 2-C-methyl-D-erythritol 2,4-cyclodiphosphate + H+ => 1-hydroxy-2-methyl-2-(E)-butenyl 4-diphosphate + H2O in the cytosol. 2C-methyl-D-erythritol 2,4 cyclodiphosphate dehydratase, encoded by WP_052231625.1.

1 2 Propanediol Catabolism
- CoA + NAD+ + Propanal <=> H+ + NADH + Propanoyl-CoA in the cytosol. Methylmalonate-semialdehyde dehydrogenase (propanol) (EC 1.2.1.87), encoded by WP_043702363.1.

Inositol Metabolism
- CoA + Malonate semialdehyde + NAD+ => Acetyl-CoA + CO2 + NADH in the cytosol. Methylmalonate-semialdehyde dehydrogenase (malonic semialdehyde) (EC 1.2.1.27), encoded by WP_043702363.1.

Other
- H+ + Ammonia <=> Ammonium in the cytosol. Ammomnium proton dissociation, spontaneous (no gene).

Biomass and maintenance functions
- ATP + H2O => ADP + H+ + Phosphate in the cytosol. Nucleoside-triphosphatase (ATP) (EC 3.6.4.9), encoded by WP_043699128.1 or WP_043703068.1 or WP_043703269.1.
- ATP + H2O => ADP + H+ + Phosphate in the cytosol. ATP maintenance requirement (EC 3.6.1.15, 3.6.1.3, 3.6.1.5), spontaneous (no gene).

Amino Acid Metabolism
- N2-Acetyl-L-ornithine + L-Glutamate <=> N-Acetyl-L-glutamate + Ornithine in the cytosol. Ornithine transacetylase (EC 2.3.1.35), encoded by WP_043698359.1 or WP_043700649.1.

Aromatic Acid Breakdown
- Phenylacetic acid [extracellular space] <=> Phenylacetic acid [periplasm]. Phenylacetic acid transport via outer membrane porin, encoded by WP_043700266.1.

Gluconeogenesis
- H+ + Pyruvate + Lipoamide => CO2 + S-Acetyldihydrolipoamide in the cytosol. Pyruvate dehydrogenase (lipoamide) (EC 1.2.4.1), encoded by WP_043703520.1.
- CoA + S-Acetyldihydrolipoamide <=> Acetyl-CoA + Dihydrolipoamide in the cytosol. Pyruvate dehydrogenase (dihydrolipoamide) reversible (EC 2.3.1.12), encoded by WP_043703519.1.

Phenylalanine metabolism
- H2 + O2 + Phenylacetyl-CoA => 1,2-Dihydroxy-1,2-dihydrophenylacetyl-CoA in the cytosol. Phenylacetyl-CoA oxygenase/reductase, encoded by WP_043698280.1 and WP_043698283.1 and WP_043700105.1 and WP_052231325.1 and WP_052231326.1.

Respiration
- ATP + Diphosphate => ADP + Inorganic triphosphate in the cytosol. Polyphosphate kinase, encoded by WP_043701454.1 or WP_043703274.1.
- ATP + Phosphate => ADP + Diphosphate in the cytosol. Polyphosphate kinase, encoded by WP_043701454.1.

Vitamin B6 metabolism
- O2 + Pyridoxine => Hydrogen peroxide + Pyridoxal in the cytosol. Pyridoxine oxidase (EC 1.4.3.5), encoded by WP_043703738.1 or WP_052231795.1.

Pyridoxine Metabolism
- 2 Hydrogen peroxide + Pyridoxamine => 2 H2O + Ammonium + 0.5 O2 + Pyridoxal in the cytosol. Pyridoxal oxidase (EC 1.4.3.5), encoded by WP_043703738.1.

Alternate Carbon source
- H2O + Raffinose => D-Fructose + Melibiose in the periplasm. Raffinose hydrolase (EC 3.2.1.26), no gene assigned.

Carbon fixation
- O2 + D-Ribulose 1,5-bisphosphate => 2-Phosphoglycolate + 3-Phospho-D-glycerate + 2 H+ in the cytosol. Ribulose-bisphosphate carboxylase (EC 4.1.1.39), encoded by WP_043701478.1 and WP_043701481.1.

Nucleotides
- ATP + H+ + Sulfate => Adenosine 5'-phosphosulfate + Diphosphate in the cytosol. Sulfate adenylyltransferase (EC 2.7.7.4), encoded by WP_043700773.1 and WP_043700775.1.

Glycine, serine and threonine metabolism
- L-Serine => H+ + Pyruvate + Ammonia in the cytosol. SER AL (EC 4.3.1.19), encoded by WP_052231826.1.

Alanine, aspartate and glutamate metabolism
- Pyruvate + L-Serine <=> L-Alanine + Hydroxypyruvate in the cytosol. Serine-pyruvate aminotransferase (EC 2.6.1.51), encoded by WP_043701165.1.

Oxidoreduction of electron transfer metabolites
- H+ + NADPH + Succinyl-CoA <=> CoA + NADP+ + Succinic semialdehyde in the cytosol. Succinyl-coA reductase (NADPH) (EC 1.2.1.76), encoded by WP_043703121.1.

SUCC transport
- ATP [cytosol] + H2O [cytosol] + Succinate [extracellular space] => ADP [cytosol] + H+ [cytosol] + Phosphate [cytosol] + Succinate [cytosol]. Succinate transport via ABC system, encoded by WP_052231374.1.

Cofactor and Prosthetic Group Metabolism
- Hydrogen peroxide + Reduced thioredoxin => 2 H2O + Oxidized thioredoxin in the cytosol. Hydrogen peroxide reductase (thioredoxin) (EC 1.11.1.16), encoded by (WP_043698043.1 and WP_043699851.1) or (WP_043699285.1 and WP_043699973.1) or (WP_043699973.1 and WP_043703295.1).

Tryptophan metabolism
- 2-Oxoglutarate + L-Tryptophan <=> L-Glutamate + Indolepyruvate in the cytosol. Tryptophan transaminase (EC 2.6.1.27), encoded by WP_043701792.1 or WP_043702325.1 or WP_043703063.1.

Aminosugar metabolism
- H2O + UDP-N-acetyl-D-glucosamine => N-Acetyl-D-mannosamine + H+ + UDP in the cytosol. UDP-N-acetyl-D-glucosamine 2-epimerase (Hydrolysis) (EC 5.1.3.7), encoded by WP_043699521.1.

UREA CYCLE
- 2 H+ + H2O + Urea => CO2 + 2 Ammonium in the cytosol. Urease (EC 3.5.1.5), encoded by WP_043703168.1 and WP_043703170.1 and WP_043703171.1.

Nucleotides and nucleic acids
- 2 H2O + O2 + Urate => Allantoin + CO2 + Hydrogen peroxide in the cytosol. Uricase (EC 1.7.3.3), encoded by WP_043703161.1.